Propanoate metabolism - Bordetella petrii
KEGG pathway bpt00640
Organism: Bordetella petrii (Prokaryotes > Bacteria > Betaproteobacteria > Bordetella)
Derived from the reference map by orthology, which does not show that the pathway is active here.
Class: Metabolism > Carbohydrate metabolism

[Methylcitrate cycle (module M00982, complete in this genome)]
1. Oxaloacetate + Propanoyl-CoA <=> 2-Methylcitrate. 2-Methylcitrate + CoA <=> Propanoyl-CoA + Oxaloacetate + H2O (R00931, EC 2.3.3.5). Catalysed by 2-methylcitrate synthase: prpC (Bpet1816).
2. 2-Methylcitrate => 2-Methyl-trans-aconitate. 2-Methylcitrate <=> 2-Methyl-trans-aconitate + H2O (R11263, EC 4.2.1.117). Catalysed by 2-methylcitrate dehydratase (2-methyl-trans-aconitate forming): acnA1 (Bpet1814).
3. 2-Methyl-trans-aconitate <=> (Z)-But-2-ene-1,2,3-tricarboxylate (R11264, EC 5.3.3.-). Catalysed by 2-methylaconitate isomerase: Bpet1815.
- Alternative to steps 2-3: 2-Methylcitrate => (Z)-But-2-ene-1,2,3-tricarboxylate. 2-Methylcitrate <=> (Z)-But-2-ene-1,2,3-tricarboxylate + H2O (R04424, EC 4.2.1.79). Catalysed by 2-methylcitrate dehydratase: prpD (Bpet1812).
4. (Z)-But-2-ene-1,2,3-tricarboxylate <=> (2S,3R)-3-Hydroxybutane-1,2,3-tricarboxylate. (2S,3R)-3-Hydroxybutane-1,2,3-tricarboxylate <=> (Z)-But-2-ene-1,2,3-tricarboxylate + H2O (R04425, EC 4.2.1.99). Catalysed by aconitate hydratase 2 / 2-methylisocitrate dehydratase: acnB (Bpet3354); aconitate hydratase A / 2-methylisocitrate dehydratase: acnA2 (Bpet3365).
5. (2S,3R)-3-Hydroxybutane-1,2,3-tricarboxylate <=> Succinate. (2S,3R)-3-Hydroxybutane-1,2,3-tricarboxylate <=> Pyruvate + Succinate (R00409, EC 4.1.3.30). Catalysed by isocitrate/methylisocitrate lyase: aceA (Bpet3251); methylisocitrate lyase: prpB (Bpet1817).
6. Succinate => Fumarate. Quinone + Succinate <=> Hydroquinone + Fumarate (R02164, EC 1.3.5.1). Catalysed by succinate dehydrogenase flavoprotein subunit: sdhA (Bpet1822); succinate dehydrogenase iron-sulfur subunit: sdhB (Bpet1823); succinate dehydrogenase cytochrome b subunit: sdhC (Bpet1820); succinate dehydrogenase membrane anchor subunit: sdhD (Bpet1821); succinate dehydrogenase flavoprotein subunit: Bpet0404; succinate dehydrogenase iron-sulfur subunit: frdB (Bpet0399); succinate dehydrogenase subunit C: Bpet0400; succinate dehydrogenase subunit D: sdhC (Bpet0401).
7. Fumarate => (S)-Malate. (S)-Malate <=> Fumarate + H2O (R01082, EC 4.2.1.2). Catalysed by fumarate hydratase, class I: fumA (Bpet0784), fumC (Bpet3813); fumarate hydratase, class II: fumC (Bpet0832).
8. (S)-Malate => Oxaloacetate. (S)-Malate + NAD+ <=> Oxaloacetate + NADH + H+ (R00342, EC 1.1.1.37). Catalysed by malate dehydrogenase: mdh1 (Bpet1818).

[Further reactions]
- Propenoyl-CoA <=> 3-Hydroxypropionyl-CoA. 3-Hydroxypropionyl-CoA <=> Propenoyl-CoA + H2O (R03045, EC 4.2.1.17). Catalysed by enoyl-CoA hydratase: Bpet0333; 3-hydroxyacyl-CoA dehydrogenase / enoyl-CoA hydratase / 3-hydroxybutyryl-CoA epimerase: fadB2 (Bpet3411).
- 3-Oxopropanoate => Acetyl-CoA. 3-Oxopropanoate + CoA + NAD+ <=> Acetyl-CoA + CO2 + NADH + H+ (R00705, EC 1.2.1.18, 1.2.1.27). Catalysed by malonate-semialdehyde dehydrogenase (acetylating) / methylmalonate-semialdehyde dehydrogenase: mmsA1 (Bpet1775), mmsA2 (Bpet4038).
- 3-Oxopropanoate => Acetyl-CoA. 3-Oxopropanoate + CoA + NADP+ <=> Acetyl-CoA + CO2 + NADPH + H+ (R00706, EC 1.2.1.18). Catalysed by malonate-semialdehyde dehydrogenase (acetylating) / methylmalonate-semialdehyde dehydrogenase: mmsA1, mmsA2.
- Propanoyl-CoA => (S)-Methylmalonyl-CoA. ATP + Propanoyl-CoA + HCO3- <=> ADP + Orthophosphate + (S)-Methylmalonyl-CoA (R01859, EC 6.4.1.3). Catalysed by propionyl-CoA carboxylase alpha subunit: pccA (Bpet1154).
- Propanoyl-CoA <=> Propionyladenylate. Propionyladenylate + CoA <=> AMP + Propanoyl-CoA (R00926, EC 6.2.1.1, 6.2.1.17). Catalysed by acetyl-CoA synthetase: Bpet1782, Bpet1807; propionyl-CoA synthetase: prpE (Bpet1779).
- Propionyladenylate <=> Propanoate. ATP + Propanoate <=> Diphosphate + Propionyladenylate (R01354, EC 6.2.1.1, 6.2.1.17). Catalysed by acetyl-CoA synthetase: Bpet1782, Bpet1807; propionyl-CoA synthetase: prpE.
- Propanoate <=> Propanoyl-CoA. ATP + Propanoate + CoA <=> ADP + Orthophosphate + Propanoyl-CoA (R00920, EC 6.2.1.13). Catalysed by acetate---CoA ligase (ADP-forming): Bpet0050, Bpet1210, Bpet1215, Bpet2987, Bpet3283, Bpet3788, Bpet4718.
- Thiamin diphosphate + 2-Oxobutanoate => 2-(alpha-Hydroxypropyl)thiamine diphosphate. 2-Oxobutanoate + Thiamin diphosphate <=> 2-(alpha-Hydroxypropyl)thiamine diphosphate + CO2 (R10996, EC 1.2.4.4). Catalysed by 2-oxoisovalerate dehydrogenase E1 component subunit alpha: bkdA1 (Bpet3511); 2-oxoisovalerate dehydrogenase E1 component subunit beta: bkdA2 (Bpet3510).
- 2-(alpha-Hydroxypropyl)thiamine diphosphate + Enzyme N6-(lipoyl)lysine <=> Enzyme N6-(S-propyldihydrolipoyl)lysine + Thiamin diphosphate (R10997, EC 1.2.4.4). Catalysed by 2-oxoisovalerate dehydrogenase E1 component subunit alpha: bkdA1; 2-oxoisovalerate dehydrogenase E1 component subunit beta: bkdA2.
- Enzyme N6-(S-propyldihydrolipoyl)lysine => Enzyme N6-(dihydrolipoyl)lysine + Propanoyl-CoA. Propanoyl-CoA + Enzyme N6-(dihydrolipoyl)lysine <=> CoA + Enzyme N6-(S-propyldihydrolipoyl)lysine (R10998, EC 2.3.1.168). Catalysed by 2-oxoisovalerate dehydrogenase E2 component (dihydrolipoyl transacylase): bkdB (Bpet3509).
- Enzyme N6-(dihydrolipoyl)lysine => Enzyme N6-(lipoyl)lysine. Enzyme N6-(dihydrolipoyl)lysine + NAD+ <=> Enzyme N6-(lipoyl)lysine + NADH + H+ (R07618, EC 1.8.1.4). Catalysed by dihydrolipoyl dehydrogenase: Bpet1515, odhL (Bpet1834), pdhD (Bpet2538), Bpet3017, Bpet3508.
- Propenoyl-CoA => Propanoyl-CoA. Propanoyl-CoA + NADP+ <=> Propenoyl-CoA + NADPH + H+ (R00919, EC 1.3.1.-). Catalysed by acrylyl-CoA reductase (NADPH): Bpet0263.
- 3-Oxopropanoate <=> beta-Alanine. L-Alanine + 3-Oxopropanoate <=> Pyruvate + beta-Alanine (R00907, EC 2.6.1.18). Catalysed by beta-alanine--pyruvate transaminase: Bpet4037.
- beta-Alanine <=> 3-Oxopropanoate. beta-Alanine + 2-Oxoglutarate <=> 3-Oxopropanoate + L-Glutamate (R00908, EC 2.6.1.19). Catalysed by 4-aminobutyrate aminotransferase: goaG2 (Bpet3403); 4-aminobutyrate aminotransferase / (S)-3-amino-2-methylpropionate transaminase / 5-aminovalerate transaminase: goaG1 (Bpet3083).
- Acetyl-CoA => Malonyl-CoA. ATP + Acetyl-CoA + HCO3- <=> ADP + Orthophosphate + Malonyl-CoA (R00742, EC 6.4.1.2). Catalysed by acetyl-CoA carboxylase, biotin carboxylase subunit: Bpet0575; acetyl-CoA carboxylase carboxyl transferase subunit alpha: accA2 (Bpet3449); acetyl-CoA carboxylase carboxyl transferase subunit beta: accD (Bpet1739); acetyl-CoA carboxylase biotin carboxyl carrier protein: accB2 (Bpet0574).
- Malonyl-CoA => Acetyl-CoA. Malonyl-CoA <=> Acetyl-CoA + CO2 (R00233, EC 4.1.1.9). Catalysed by malonyl-CoA decarboxylase: Bpet3276.
- (S)-Methylmalonate semialdehyde => Propanoyl-CoA. (S)-Methylmalonate semialdehyde + CoA + NAD+ <=> Propanoyl-CoA + CO2 + NADH + H+ (R00935, EC 1.2.1.27). Catalysed by malonate-semialdehyde dehydrogenase (acetylating) / methylmalonate-semialdehyde dehydrogenase: mmsA1, mmsA2.
- Succinate <=> Succinyl-CoA. ATP + Succinate + CoA <=> ADP + Orthophosphate + Succinyl-CoA (R00405, EC 6.2.1.5). Catalysed by succinyl-CoA synthetase alpha subunit: sucD (Bpet2062); succinyl-CoA synthetase beta subunit: sucC (Bpet2061).

[Modules complete in this genome]
- Methylcitrate cycle (M00982)
